L-methionine biosynthesis via de novo pathway in Anisakis simplex

Class: Amino-acid biosynthesis. Proteins placed by automatic annotation (unreviewed entries).

Other members. Genes: ASIM_LOCUS1700 (A0A0M3J2R7)
